Phospholipid metabolism in Streptomyces mexicanus

Class: Lipid metabolism. Proteins placed by automatic annotation (unreviewed entries).

Member: CDP-diacylglycerol--glycerol-3-phosphate 1-phosphatidyltransferase (EC 2.7.8.5). Genes: pgsA (H1R13_22955, A0A7X1LSJ0)
  a CDP-1,2-diacyl-sn-glycerol + sn-glycerol 3-phosphate = a 1,2-diacyl-sn-glycero-3-phospho-(1'-sn-glycero-3'-phosphate) + CMP + H(+) [RHEA:12593]
Other members. Genes: H1R13_30045 (A0A7X1LTA6)
